# Prupe.1G551600 targets (part 1 of 3)

Organism: Prunus persica
Source: PlantRegMap
Method: promoter scan with the factor's binding motif, no further support

Genes with the motif in their promoter (4146):
Prupe.1G026700, Prupe.1G327100, Prupe.6G006300, Prupe.2G252700, Prupe.7G269400, Prupe.8G002300, Prupe.8G170200, Prupe.1G221000, Prupe.4G109700, Prupe.6G251800, Prupe.1G059200, Prupe.4G144800, Prupe.8G151900, Prupe.4G176500, Prupe.1G397100, Prupe.5G140200, Prupe.6G115300, Prupe.7G250700, Prupe.6G344700, Prupe.7G267200, Prupe.3G141000, Prupe.2G305800, Prupe.6G004600, Prupe.3G292900, Prupe.2G141100,
Prupe.6G355100, Prupe.2G180000, Prupe.3G143900, Prupe.6G046100, Prupe.1G289600, Prupe.2G031400, Prupe.5G221900, Prupe.8G051900, Prupe.7G263200, Prupe.2G219600, Prupe.2G274200, Prupe.7G179600, Prupe.4G147400, Prupe.5G119700, Prupe.8G171000, Prupe.1G579300, Prupe.3G123800, Prupe.8G034900, Prupe.4G271800, Prupe.3G160900, Prupe.8G220700, Prupe.3G315700, Prupe.1G371800, Prupe.4G250300, Prupe.7G032000,
Prupe.1G183000, Prupe.1G535100, Prupe.2G247600, Prupe.6G310100, Prupe.7G019300, Prupe.4G182000, Prupe.7G173600, Prupe.2G315800, Prupe.5G161200, Prupe.7G013000, Prupe.4G192000, Prupe.1G180600, Prupe.4G149900, Prupe.1G249700, Prupe.7G269200, Prupe.5G065200, Prupe.3G123700, Prupe.5G195200, Prupe.8G086200, Prupe.5G225200, Prupe.3G075500, Prupe.3G025100, Prupe.3G230100, Prupe.5G233800, Prupe.4G150400,
Prupe.7G075500, Prupe.1G053300, Prupe.4G044100, Prupe.6G037400, Prupe.6G354500, Prupe.3G180000, Prupe.2G133400, Prupe.4G041400, Prupe.2G299600, Prupe.6G190900, Prupe.7G230800, Prupe.1G144000, Prupe.5G168600, Prupe.2G276000, Prupe.1G574500, Prupe.3G159100, Prupe.5G174300, Prupe.1G054600, Prupe.2G320300, Prupe.1G318500, Prupe.1G070800, Prupe.1G280300, Prupe.7G257000, Prupe.4G240900, Prupe.1G219900,
Prupe.6G033100, Prupe.3G161500, Prupe.3G003100, Prupe.1G282200, Prupe.1G520900, Prupe.1G433100, Prupe.2G177400, Prupe.4G161100, Prupe.5G158800, Prupe.1G145900, Prupe.6G218500, Prupe.3G093900, Prupe.3G278600, Prupe.1G425300, Prupe.6G057900, Prupe.3G300200, Prupe.3G059900, Prupe.8G092500, Prupe.1G041100, Prupe.1G541600, Prupe.2G277000, Prupe.1G225800, Prupe.3G102600, Prupe.1G192600, Prupe.4G021400,
Prupe.8G257700, Prupe.8G134300, Prupe.1G020700, Prupe.6G237300, Prupe.1G003700, Prupe.5G159800, Prupe.1G476900, Prupe.3G196000, Prupe.7G200100, Prupe.8G157100, Prupe.4G236200, Prupe.1G191400, Prupe.6G167500, Prupe.4G175000, Prupe.8G097700, Prupe.5G041100, Prupe.3G217500, Prupe.8G151500, Prupe.2G210500, Prupe.5G243200, Prupe.4G115000, Prupe.1G237800, Prupe.7G191400, Prupe.7G003800, Prupe.6G006100,
Prupe.8G034700, Prupe.6G046500, Prupe.8G056900, Prupe.6G321300, Prupe.7G155200, Prupe.4G226100, Prupe.1G486700, Prupe.7G232600, Prupe.3G058200, Prupe.2G119400, Prupe.2G031800, Prupe.1G150300, Prupe.6G086800, Prupe.1G461700, Prupe.1G474700, Prupe.2G197800, Prupe.3G236200, Prupe.4G221200, Prupe.1G402900, Prupe.1G102900, Prupe.2G218800, Prupe.1G186800, Prupe.6G077300, Prupe.3G298300, Prupe.7G004900,
Prupe.1G543400, Prupe.1G373300, Prupe.1G423500, Prupe.4G058600, Prupe.6G099900, Prupe.2G246800, Prupe.2G144800, Prupe.1G253400, Prupe.2G073900, Prupe.6G193400, Prupe.3G109900, Prupe.6G072400, Prupe.3G051900, Prupe.5G197900, Prupe.1G184900, Prupe.4G162800, Prupe.1G433600, Prupe.4G260900, Prupe.7G053800, Prupe.I005500, Prupe.1G066400, Prupe.2G087100, Prupe.2G287300, Prupe.1G585200, Prupe.2G221100,
Prupe.8G078200, Prupe.5G020800, Prupe.2G040100, Prupe.1G454000, Prupe.5G076000, Prupe.3G092700, Prupe.4G253100, Prupe.4G037700, Prupe.1G256300, Prupe.1G315800, Prupe.1G359500, Prupe.1G237300, Prupe.7G007900, Prupe.2G063400, Prupe.8G026700, Prupe.1G362000, Prupe.5G234000, Prupe.7G185500, Prupe.1G314200, Prupe.1G460700, Prupe.2G046900, Prupe.6G198600, Prupe.3G298400, Prupe.4G032200, Prupe.6G103300,
Prupe.8G100200, Prupe.2G295100, Prupe.7G241300, Prupe.1G076600, Prupe.1G348000, Prupe.7G033800, Prupe.1G247400, Prupe.7G004800, Prupe.7G113200, Prupe.5G098600, Prupe.3G150700, Prupe.6G132600, Prupe.1G354100, Prupe.7G270300, Prupe.1G306300, Prupe.8G140300, Prupe.8G135200, Prupe.6G348800, Prupe.1G239900, Prupe.7G173500, Prupe.5G063500, Prupe.7G152400, Prupe.3G035000, Prupe.1G312600, Prupe.3G148300,
Prupe.8G037500, Prupe.7G251300, Prupe.4G041800, Prupe.2G302000, Prupe.6G075500, Prupe.1G445600, Prupe.5G090700, Prupe.1G072800, Prupe.4G073000, Prupe.1G281600, Prupe.2G284300, Prupe.7G231800, Prupe.6G195300, Prupe.1G000800, Prupe.1G536500, Prupe.1G041800, Prupe.1G551600, Prupe.8G064400, Prupe.5G160100, Prupe.8G088300, Prupe.1G226400, Prupe.1G078900, Prupe.3G214800, Prupe.3G180800, Prupe.4G028300,
Prupe.7G253900, Prupe.2G094800, Prupe.3G311000, Prupe.2G323400, Prupe.6G345500, Prupe.5G121400, Prupe.1G399200, Prupe.1G522200, Prupe.2G270300, Prupe.7G050600, Prupe.1G179000, Prupe.6G297700, Prupe.4G202300, Prupe.5G027800, Prupe.7G154100, Prupe.7G031100, Prupe.8G169900, Prupe.1G494500, Prupe.4G053500, Prupe.2G252800, Prupe.6G284300, Prupe.1G208900, Prupe.2G308300, Prupe.1G568500, Prupe.6G049300,
Prupe.7G065600, Prupe.4G014900, Prupe.4G030400, Prupe.8G250000, Prupe.7G270500, Prupe.1G090800, Prupe.5G025700, Prupe.4G281200, Prupe.6G221400, Prupe.1G142700, Prupe.7G034000, Prupe.3G196700, Prupe.8G119600, Prupe.3G079900, Prupe.2G027500, Prupe.5G063700, Prupe.7G181900, Prupe.1G066100, Prupe.4G266700, Prupe.7G261600, Prupe.7G140400, Prupe.5G178900, Prupe.6G083100, Prupe.6G238900, Prupe.1G272900,
Prupe.2G219300, Prupe.6G349800, Prupe.8G031200, Prupe.2G125000, Prupe.3G073000, Prupe.4G163700, Prupe.4G074300, Prupe.4G243600, Prupe.7G150900, Prupe.3G080900, Prupe.8G223800, Prupe.6G302500, Prupe.4G154500, Prupe.2G225900, Prupe.1G531600, Prupe.6G341800, Prupe.2G272300, Prupe.6G124500, Prupe.8G030100, Prupe.8G170100, Prupe.6G285500, Prupe.5G212500, Prupe.2G187500, Prupe.2G151700, Prupe.6G340500,
Prupe.5G119500, Prupe.6G343000, Prupe.7G105300, Prupe.5G036000, Prupe.3G154300, Prupe.1G410400, Prupe.3G017900, Prupe.1G155300, Prupe.6G307700, Prupe.1G459300, Prupe.3G132200, Prupe.3G051400, Prupe.2G162800, Prupe.7G236000, Prupe.3G094600, Prupe.6G254800, Prupe.6G180800, Prupe.3G015400, Prupe.1G584000, Prupe.8G137500, Prupe.1G279800, Prupe.4G276000, Prupe.5G064500, Prupe.5G206100, Prupe.3G095100,
Prupe.2G018800, Prupe.6G130600, Prupe.1G485100, Prupe.5G088800, Prupe.2G224500, Prupe.8G197700, Prupe.5G177100, Prupe.3G313800, Prupe.6G091700, Prupe.2G228400, Prupe.1G379800, Prupe.1G508500, Prupe.2G117100, Prupe.4G178900, Prupe.1G083200, Prupe.6G027200, Prupe.2G292700, Prupe.6G154900, Prupe.1G007700, Prupe.3G005500, Prupe.1G174800, Prupe.4G122300, Prupe.7G164900, Prupe.6G252900, Prupe.4G174600,
Prupe.2G278100, Prupe.4G234200, Prupe.8G023100, Prupe.1G502300, Prupe.5G131300, Prupe.8G107700, Prupe.1G180100, Prupe.6G139400, Prupe.1G076700, Prupe.6G302000, Prupe.8G113600, Prupe.1G569200, Prupe.1G523400, Prupe.4G017000, Prupe.1G033200, Prupe.2G285100, Prupe.8G181100, Prupe.5G120500, Prupe.3G308700, Prupe.6G100500, Prupe.2G115700, Prupe.4G227000, Prupe.7G001800, Prupe.2G128700, Prupe.2G250300,
Prupe.7G019000, Prupe.2G300000, Prupe.1G582200, Prupe.2G059200, Prupe.3G128400, Prupe.2G273700, Prupe.8G149400, Prupe.2G255000, Prupe.7G023100, Prupe.6G223600, Prupe.3G228300, Prupe.4G221900, Prupe.1G207700, Prupe.8G150500, Prupe.1G324100, Prupe.6G342300, Prupe.4G126900, Prupe.1G244100, Prupe.1G082400, Prupe.1G078100, Prupe.4G088500, Prupe.6G147500, Prupe.7G204800, Prupe.2G040600, Prupe.7G060300,
Prupe.1G333000, Prupe.2G223500, Prupe.2G016800, Prupe.8G270300, Prupe.1G305400, Prupe.6G103200, Prupe.1G418400, Prupe.6G352200, Prupe.8G062000, Prupe.6G247000, Prupe.8G166700, Prupe.5G224500, Prupe.3G027200, Prupe.5G193400, Prupe.3G187600, Prupe.6G318900, Prupe.2G121200, Prupe.4G092600, Prupe.6G344200, Prupe.1G580600, Prupe.7G010200, Prupe.4G155000, Prupe.1G025800, Prupe.6G173700, Prupe.8G115800,
Prupe.6G066600, Prupe.4G233200, Prupe.8G088100, Prupe.1G440400, Prupe.3G088000, Prupe.8G091500, Prupe.1G500500, Prupe.1G426000, Prupe.7G139800, Prupe.2G183300, Prupe.6G230800, Prupe.8G003500, Prupe.8G105400, Prupe.3G167000, Prupe.4G289300, Prupe.8G145600, Prupe.7G270600, Prupe.1G510500, Prupe.8G116500, Prupe.5G235400, Prupe.2G140600, Prupe.4G253900, Prupe.2G131500, Prupe.3G097200, Prupe.6G091000,
Prupe.1G415900, Prupe.7G211100, Prupe.5G221100, Prupe.1G512200, Prupe.8G226300, Prupe.7G070000, Prupe.1G203700, Prupe.4G176300, Prupe.4G080200, Prupe.2G082400, Prupe.2G036900, Prupe.1G166800, Prupe.2G035900, Prupe.6G083400, Prupe.2G021800, Prupe.1G524600, Prupe.7G177000, Prupe.6G118000, Prupe.1G013200, Prupe.1G179700, Prupe.8G243700, Prupe.2G002000, Prupe.7G129200, Prupe.6G303700, Prupe.1G354700,
Prupe.2G064500, Prupe.8G039500, Prupe.7G179200, Prupe.1G197300, Prupe.2G272600, Prupe.3G197700, Prupe.7G165200, Prupe.5G075400, Prupe.2G216300, Prupe.2G229600, Prupe.3G059300, Prupe.1G196700, Prupe.1G537200, Prupe.8G175600, Prupe.2G186100, Prupe.1G587300, Prupe.2G213700, Prupe.8G201900, Prupe.1G432900, Prupe.2G035500, Prupe.7G111500, Prupe.8G118000, Prupe.8G112500, Prupe.1G153100, Prupe.1G371100,
Prupe.3G310800, Prupe.1G257200, Prupe.6G097700, Prupe.6G012700, Prupe.2G187900, Prupe.1G578700, Prupe.1G102100, Prupe.1G024200, Prupe.6G037000, Prupe.2G071400, Prupe.2G326900, Prupe.3G254200, Prupe.4G279100, Prupe.1G570400, Prupe.4G111500, Prupe.1G488700, Prupe.1G394100, Prupe.1G082800, Prupe.7G215600, Prupe.2G242500, Prupe.2G327100, Prupe.6G145400, Prupe.1G414100, Prupe.5G174600, Prupe.2G053700,
Prupe.2G300800, Prupe.3G225100, Prupe.7G055400, Prupe.7G024800, Prupe.7G264700, Prupe.1G575700, Prupe.6G026400, Prupe.1G110300, Prupe.2G283900, Prupe.2G176100, Prupe.3G257800, Prupe.1G025200, Prupe.6G272400, Prupe.6G230300, Prupe.1G169100, Prupe.1G082900, Prupe.6G277600, Prupe.2G108300, Prupe.1G270500, Prupe.4G222300, Prupe.4G182400, Prupe.1G084000, Prupe.3G249800, Prupe.6G282300, Prupe.7G103900,
Prupe.8G130000, Prupe.3G110500, Prupe.5G216900, Prupe.7G180500, Prupe.8G108800, Prupe.2G148900, Prupe.1G221500, Prupe.1G054400, Prupe.4G016900, Prupe.4G084500, Prupe.6G055600, Prupe.2G328400, Prupe.3G264500, Prupe.1G222500, Prupe.5G113200, Prupe.1G430500, Prupe.1G354000, Prupe.6G077600, Prupe.4G011900, Prupe.2G136000, Prupe.8G100100, Prupe.4G081300, Prupe.6G163500, Prupe.1G462200, Prupe.8G137900,
Prupe.2G032200, Prupe.4G049000, Prupe.6G249500, Prupe.8G015600, Prupe.1G099300, Prupe.5G119200, Prupe.7G267700, Prupe.1G426400, Prupe.8G226100, Prupe.1G167600, Prupe.6G273300, Prupe.8G111400, Prupe.6G314200, Prupe.6G073400, Prupe.1G504400, Prupe.2G282000, Prupe.2G147400, Prupe.5G165800, Prupe.2G202300, Prupe.1G224600, Prupe.2G148000, Prupe.3G039300, Prupe.2G125900, Prupe.1G002000, Prupe.5G225500,
Prupe.6G201400, Prupe.1G452800, Prupe.1G183400, Prupe.7G114300, Prupe.5G194900, Prupe.1G003600, Prupe.6G310200, Prupe.1G483500, Prupe.1G319500, Prupe.8G186000, Prupe.1G369500, Prupe.2G141800, Prupe.8G086400, Prupe.2G229100, Prupe.3G119500, Prupe.4G181500, Prupe.1G163500, Prupe.1G124900, Prupe.3G255400, Prupe.3G108200, Prupe.7G040500, Prupe.5G113400, Prupe.3G207900, Prupe.6G139000, Prupe.4G026500,
Prupe.6G334500, Prupe.1G401700, Prupe.6G102700, Prupe.5G207900, Prupe.8G048500, Prupe.1G330000, Prupe.8G058600, Prupe.3G065000, Prupe.4G234700, Prupe.2G040900, Prupe.1G104900, Prupe.1G240600, Prupe.1G398700, Prupe.4G033400, Prupe.6G187600, Prupe.6G328100, Prupe.1G470500, Prupe.1G435300, Prupe.3G147900, Prupe.2G293100, Prupe.1G159600, Prupe.7G130100, Prupe.1G183800, Prupe.1G351400, Prupe.3G045700,
Prupe.8G124900, Prupe.8G032800, Prupe.7G155300, Prupe.8G109100, Prupe.4G169200, Prupe.7G003200, Prupe.7G182500, Prupe.7G184400, Prupe.4G123900, Prupe.6G167700, Prupe.3G308200, Prupe.8G110300, Prupe.8G260400, Prupe.6G103600, Prupe.1G438900, Prupe.2G003600, Prupe.2G317500, Prupe.6G176400, Prupe.2G005400, Prupe.6G185800, Prupe.6G014800, Prupe.1G459100, Prupe.1G223000, Prupe.5G224700, Prupe.4G239300,
Prupe.4G062900, Prupe.7G221500, Prupe.6G220100, Prupe.7G162100, Prupe.4G197700, Prupe.2G034200, Prupe.1G386000, Prupe.5G061300, Prupe.1G136900, Prupe.1G586200, Prupe.3G079600, Prupe.6G067200, Prupe.2G199500, Prupe.1G552200, Prupe.8G026000, Prupe.6G348300, Prupe.1G105500, Prupe.1G381100, Prupe.1G126500, Prupe.1G406900, Prupe.2G083400, Prupe.3G031500, Prupe.7G098000, Prupe.6G257800, Prupe.3G118300,
Prupe.8G266500, Prupe.5G058700, Prupe.1G184700, Prupe.2G266700, Prupe.3G297800, Prupe.7G260300, Prupe.6G000700, Prupe.7G086400, Prupe.6G327300, Prupe.4G076000, Prupe.1G034800, Prupe.2G152300, Prupe.2G129800, Prupe.1G120800, Prupe.1G236700, Prupe.4G278100, Prupe.4G030600, Prupe.8G140800, Prupe.5G016500, Prupe.6G104600, Prupe.6G282700, Prupe.6G162700, Prupe.7G243900, Prupe.1G343600, Prupe.8G233200,
Prupe.1G210600, Prupe.8G172000, Prupe.8G130600, Prupe.2G243300, Prupe.4G168700, Prupe.8G166400, Prupe.4G211600, Prupe.5G082300, Prupe.1G220500, Prupe.8G228200, Prupe.1G175400, Prupe.6G343800, Prupe.6G121700, Prupe.2G012500, Prupe.6G180100, Prupe.8G218500, Prupe.2G099400, Prupe.8G016700, Prupe.8G001300, Prupe.5G200100, Prupe.7G211000, Prupe.1G128000, Prupe.4G138000, Prupe.4G088400, Prupe.2G063900,
Prupe.6G184300, Prupe.3G269000, Prupe.4G033000, Prupe.2G074400, Prupe.7G153300, Prupe.6G106000, Prupe.2G276800, Prupe.7G204700, Prupe.6G044300, Prupe.5G241800, Prupe.7G019500, Prupe.8G110200, Prupe.3G299800, Prupe.1G509900, Prupe.1G258100, Prupe.3G008400, Prupe.1G156400, Prupe.1G427500, Prupe.3G073500, Prupe.7G271100, Prupe.2G091200, Prupe.6G339300, Prupe.3G170100, Prupe.6G230500, Prupe.6G006000,
Prupe.I002100, Prupe.3G111200, Prupe.2G271800, Prupe.3G209000, Prupe.2G195300, Prupe.3G176800, Prupe.5G021900, Prupe.8G054700, Prupe.4G221300, Prupe.6G007900, Prupe.4G256300, Prupe.6G153100, Prupe.1G311100, Prupe.1G464800, Prupe.1G032900, Prupe.8G217200, Prupe.2G262900, Prupe.2G327900, Prupe.1G047600, Prupe.4G249100, Prupe.1G073100, Prupe.1G144200, Prupe.5G065600, Prupe.2G036500, Prupe.4G048400,
Prupe.8G005100, Prupe.2G223300, Prupe.2G120800, Prupe.3G148100, Prupe.1G075800, Prupe.5G202100, Prupe.8G229500, Prupe.2G218500, Prupe.5G006800, Prupe.6G133800, Prupe.3G154000, Prupe.6G239500, Prupe.6G040000, Prupe.2G065400, Prupe.1G575900, Prupe.5G182300, Prupe.8G146500, Prupe.3G040400, Prupe.8G264800, Prupe.6G101700, Prupe.1G132200, Prupe.2G313700, Prupe.8G180000, Prupe.4G230900, Prupe.8G127900,
Prupe.5G006400, Prupe.6G035800, Prupe.2G289300, Prupe.5G238400, Prupe.1G508700, Prupe.7G025200, Prupe.5G102800, Prupe.7G090300, Prupe.4G221700, Prupe.8G195900, Prupe.8G212100, Prupe.4G207700, Prupe.2G085500, Prupe.3G112000, Prupe.8G105500, Prupe.1G301000, Prupe.8G204500, Prupe.1G149600, Prupe.3G109000, Prupe.1G293500, Prupe.8G058800, Prupe.3G100800, Prupe.5G188100, Prupe.8G090700, Prupe.4G253800,
Prupe.2G180400, Prupe.3G002300, Prupe.2G313800, Prupe.1G254300, Prupe.6G059900, Prupe.1G315600, Prupe.1G324600, Prupe.6G250700, Prupe.1G573400, Prupe.1G240400, Prupe.8G057100, Prupe.1G477300, Prupe.5G137400, Prupe.6G142300, Prupe.2G087300, Prupe.1G344800, Prupe.6G251200, Prupe.6G099700, Prupe.1G167900, Prupe.1G545800, Prupe.3G174700, Prupe.3G277600, Prupe.1G241300, Prupe.4G058500, Prupe.6G017100,
Prupe.4G231100, Prupe.3G107000, Prupe.8G130900, Prupe.2G309000, Prupe.6G310500, Prupe.2G188700, Prupe.3G037800, Prupe.7G119100, Prupe.1G528600, Prupe.8G158100, Prupe.7G239800, Prupe.1G582700, Prupe.7G218500, Prupe.5G033800, Prupe.8G097200, Prupe.6G326400, Prupe.1G152200, Prupe.7G209900, Prupe.6G000300, Prupe.5G109300, Prupe.2G042300, Prupe.5G198900, Prupe.5G109100, Prupe.1G319700, Prupe.2G287000,
Prupe.4G288200, Prupe.1G287800, Prupe.1G555600, Prupe.6G334400, Prupe.2G083600, Prupe.8G052800, Prupe.3G101600, Prupe.5G164200, Prupe.8G044700, Prupe.6G161800, Prupe.1G162700, Prupe.6G025600, Prupe.8G085000, Prupe.3G096500, Prupe.4G272800, Prupe.1G498200, Prupe.2G152500, Prupe.3G175300, Prupe.2G205700, Prupe.7G215400, Prupe.4G233400, Prupe.3G296600, Prupe.6G356500, Prupe.4G233500, Prupe.8G240400,
Prupe.1G136100, Prupe.1G536200, Prupe.5G014100, Prupe.1G571700, Prupe.3G278000, Prupe.6G121600, Prupe.6G140100, Prupe.5G218500, Prupe.7G012200, Prupe.1G133400, Prupe.3G261100, Prupe.5G094300, Prupe.6G361700, Prupe.2G034900, Prupe.3G061600, Prupe.1G129300, Prupe.6G340400, Prupe.2G291400, Prupe.3G182000, Prupe.8G065700, Prupe.1G015100, Prupe.7G009300, Prupe.6G356400, Prupe.4G183500, Prupe.3G186800,
Prupe.2G058400, Prupe.5G188200, Prupe.3G252800, Prupe.5G138100, Prupe.5G235900, Prupe.8G036500, Prupe.5G207500, Prupe.3G169300, Prupe.8G255000, Prupe.1G271700, Prupe.1G366400, Prupe.5G093000, Prupe.3G151600, Prupe.2G010100, Prupe.6G266500, Prupe.5G053700, Prupe.1G429000, Prupe.8G181300, Prupe.3G304700, Prupe.8G011800, Prupe.1G034900, Prupe.2G074900, Prupe.4G016800, Prupe.8G004300, Prupe.8G091400,
Prupe.4G097700, Prupe.1G143300, Prupe.7G235400, Prupe.7G040800, Prupe.3G145300, Prupe.1G000400, Prupe.1G174100, Prupe.7G157100, Prupe.6G013000, Prupe.6G193900, Prupe.7G159100, Prupe.3G277800, Prupe.1G367900, Prupe.3G233400, Prupe.3G147500, Prupe.5G226200, Prupe.3G048800, Prupe.6G044800, Prupe.7G029000, Prupe.2G090600, Prupe.3G063200, Prupe.1G565700, Prupe.6G186000, Prupe.2G191900, Prupe.1G201800,
Prupe.7G245600, Prupe.3G002700, Prupe.6G165700, Prupe.2G075900, Prupe.2G282200, Prupe.1G150900, Prupe.8G207900, Prupe.1G085700, Prupe.1G192200, Prupe.6G272200, Prupe.6G236600, Prupe.2G094700, Prupe.1G094400, Prupe.2G226300, Prupe.2G102900, Prupe.2G202800, Prupe.6G121300, Prupe.2G080000, Prupe.3G294000, Prupe.1G135300, Prupe.7G067500, Prupe.5G229100, Prupe.1G133300, Prupe.7G068400, Prupe.1G021700,
Prupe.3G009000, Prupe.1G458000, Prupe.1G405300, Prupe.7G018300, Prupe.5G095400, Prupe.8G262200, Prupe.1G355200, Prupe.1G060200, Prupe.3G135800, Prupe.1G524000, Prupe.1G570800, Prupe.8G128000, Prupe.5G045100, Prupe.3G228200, Prupe.1G202300, Prupe.5G020100, Prupe.6G228700, Prupe.6G310900, Prupe.7G149900, Prupe.7G230100, Prupe.8G243000, Prupe.8G136800, Prupe.2G139100, Prupe.8G143100, Prupe.1G575600,
Prupe.1G140000, Prupe.7G250800, Prupe.3G160100, Prupe.8G009400, Prupe.8G046000, Prupe.4G055600, Prupe.1G367000, Prupe.1G031700, Prupe.3G296500, Prupe.3G207600, Prupe.7G012300, Prupe.2G303300, Prupe.3G084200, Prupe.7G053600, Prupe.7G193600, Prupe.8G038000, Prupe.3G182400, Prupe.4G233700, Prupe.3G004800, Prupe.3G288900, Prupe.7G058500, Prupe.4G282200, Prupe.4G250600, Prupe.7G182200, Prupe.2G237100,
Prupe.7G101400, Prupe.6G339400, Prupe.2G264200, Prupe.7G102500, Prupe.2G046000, Prupe.1G484100, Prupe.1G438400, Prupe.1G165900, Prupe.8G163700, Prupe.1G239500, Prupe.7G190900, Prupe.1G467200, Prupe.8G179900, Prupe.3G081900, Prupe.1G459400, Prupe.8G087300, Prupe.2G120500, Prupe.1G558100, Prupe.1G060300, Prupe.3G128900, Prupe.1G295700, Prupe.3G127200, Prupe.1G203000, Prupe.1G402600, Prupe.1G440300,
Prupe.4G271600, Prupe.1G162900, Prupe.1G453500, Prupe.1G579200, Prupe.7G060200, Prupe.6G167900, Prupe.8G136400, Prupe.1G174700, Prupe.6G181000, Prupe.8G271800, Prupe.3G142800, Prupe.1G147700, Prupe.2G233800, Prupe.4G126500, Prupe.1G138700, Prupe.8G112000, Prupe.1G159500, Prupe.6G333400, Prupe.2G067300, Prupe.2G035200, Prupe.1G062000, Prupe.2G025500, Prupe.1G250000, Prupe.8G172400, Prupe.6G066200,
Prupe.1G420100, Prupe.2G026000, Prupe.2G206400, Prupe.7G183700, Prupe.6G142700, Prupe.6G197500, Prupe.1G006300, Prupe.7G082300, Prupe.7G118900, Prupe.1G516000, Prupe.6G096000, Prupe.1G034400, Prupe.2G255500, Prupe.3G009600, Prupe.1G405800, Prupe.2G326500, Prupe.8G181200, Prupe.4G274800, Prupe.2G058200, Prupe.1G020800, Prupe.1G011900, Prupe.8G240200, Prupe.1G230600, Prupe.2G115600, Prupe.7G004600,
Prupe.1G396900, Prupe.7G123500, Prupe.3G179000, Prupe.1G585300, Prupe.8G185100, Prupe.8G077200, Prupe.5G077500, Prupe.2G103500, Prupe.6G280200, Prupe.4G264500, Prupe.1G359900, Prupe.2G092700, Prupe.1G466400, Prupe.8G173700, Prupe.5G090300, Prupe.7G017100, Prupe.5G208700, Prupe.1G265600, Prupe.1G217400, Prupe.8G194600, Prupe.7G163700, Prupe.8G085300, Prupe.7G086500, Prupe.6G130200, Prupe.1G109200,
Prupe.1G248100, Prupe.4G176200, Prupe.1G209800, Prupe.4G219400, Prupe.3G098100, Prupe.1G003900, Prupe.5G063100, Prupe.2G024500, Prupe.2G200900, Prupe.7G243500, Prupe.7G034900, Prupe.2G269700, Prupe.8G251300, Prupe.8G138900, Prupe.6G073100, Prupe.3G011200, Prupe.1G159300, Prupe.4G224700, Prupe.1G252400, Prupe.6G064600, Prupe.8G070400, Prupe.8G108100, Prupe.8G124000, Prupe.2G243200, Prupe.1G298800,
Prupe.1G142200, Prupe.3G186700, Prupe.1G327700, Prupe.7G171600, Prupe.1G478400, Prupe.8G215500, Prupe.7G002300, Prupe.5G065100, Prupe.7G021900, Prupe.6G029900, Prupe.1G018000, Prupe.2G038900, Prupe.6G309200, Prupe.4G189500, Prupe.6G230700, Prupe.6G068600, Prupe.1G156800, Prupe.7G216700, Prupe.2G312600, Prupe.4G245800, Prupe.1G355300, Prupe.7G177300, Prupe.1G115600, Prupe.8G240100, Prupe.6G338500,
Prupe.8G073600, Prupe.8G202300, Prupe.1G272700, Prupe.1G141400, Prupe.4G144000, Prupe.1G154400, Prupe.2G165800, Prupe.7G260700, Prupe.4G218500, Prupe.1G566000, Prupe.8G129800, Prupe.1G058500, Prupe.6G166800, Prupe.6G031800, Prupe.4G278800, Prupe.2G047000, Prupe.3G068200, Prupe.6G189400, Prupe.1G178800, Prupe.1G163100, Prupe.1G166300, Prupe.1G218300, Prupe.6G109700, Prupe.1G353500, Prupe.7G218700,
Prupe.2G015000, Prupe.1G255600, Prupe.7G152200, Prupe.1G574300, Prupe.7G260800, Prupe.1G413700, Prupe.8G004900, Prupe.1G184400, Prupe.3G181300, Prupe.6G077800, Prupe.4G211700, Prupe.8G272100, Prupe.1G344000, Prupe.4G205600, Prupe.7G272000, Prupe.1G206100, Prupe.1G264000, Prupe.1G213400, Prupe.3G124000, Prupe.6G334700, Prupe.2G038600, Prupe.1G081300, Prupe.3G166800, Prupe.3G206800, Prupe.8G147800,
Prupe.7G056800, Prupe.3G099700, Prupe.3G102700, Prupe.3G273300, Prupe.3G030800, Prupe.8G249100, Prupe.5G114900, Prupe.5G077300, Prupe.7G224200, Prupe.4G059100, Prupe.7G258700, Prupe.1G570900, Prupe.8G115700, Prupe.2G131200, Prupe.2G235900, Prupe.1G532200, Prupe.4G286100, Prupe.1G236400, Prupe.8G271100, Prupe.8G083900, Prupe.4G277600, Prupe.6G132100, Prupe.6G341900, Prupe.1G522900, Prupe.1G248900,
Prupe.1G009600, Prupe.4G058000, Prupe.7G006400, Prupe.4G104000, Prupe.4G244500, Prupe.1G019800, Prupe.4G051700, Prupe.4G231200, Prupe.8G046600, Prupe.2G191800, Prupe.1G366500, Prupe.2G123200, Prupe.1G542700, Prupe.2G289700, Prupe.6G101800, Prupe.8G187000, Prupe.2G027600, Prupe.1G329200, Prupe.6G224700, Prupe.7G090500, Prupe.3G036400, Prupe.4G070800, Prupe.8G039400, Prupe.7G152700, Prupe.1G328000,
Prupe.4G052000, Prupe.4G110500, Prupe.1G289900, Prupe.4G267500, Prupe.1G003100, Prupe.1G095100, Prupe.7G019900, Prupe.7G176900, Prupe.8G258900, Prupe.6G074800, Prupe.3G191300, Prupe.1G157800, Prupe.6G145600, Prupe.6G334900, Prupe.2G037700, Prupe.8G070800, Prupe.1G095500, Prupe.3G074200, Prupe.2G197500, Prupe.1G054300, Prupe.1G543200, Prupe.4G266900, Prupe.2G131700, Prupe.1G115200, Prupe.2G098800
